A KEGG organism pathway
Organism: Providencia vermicola (Prokaryotes > Bacteria > Enterobacteria > Providencia)
The steps and any description are KEGG's general ones. This genome's genes are matched to them by orthology.

Reactions
- 5-Carboxy-2-pentenoyl-CoA => (3S)-3-Hydroxyadipyl-CoA. 5-Carboxy-2-pentenoyl-CoA + H2O <=> (3S)-3-Hydroxyadipyl-CoA (R06942, EC 4.2.1.17). Catalysed by enoyl-CoA hydratase: G3341_00980; 3-hydroxyacyl-CoA dehydrogenase / enoyl-CoA hydratase / 3-hydroxybutyryl-CoA epimerase: fadJ (G3341_07830); 3-hydroxyacyl-CoA dehydrogenase / enoyl-CoA hydratase / 3-hydroxybutyryl-CoA epimerase / enoyl-CoA isomerase: fadB (G3341_02660).
- (3S)-3-Hydroxyadipyl-CoA => 3-Oxoadipyl-CoA. (3S)-3-Hydroxyadipyl-CoA + NAD+ <=> 3-Oxoadipyl-CoA + NADH + H+ (R06941, EC 1.1.1.35). Catalysed by 3-hydroxyacyl-CoA dehydrogenase / enoyl-CoA hydratase / 3-hydroxybutyryl-CoA epimerase: fadJ; 3-hydroxyacyl-CoA dehydrogenase / enoyl-CoA hydratase / 3-hydroxybutyryl-CoA epimerase / enoyl-CoA isomerase: fadB.

Name of this pathway: Caprolactam degradation - Providencia vermicola
KEGG pathway pvc00930
Class: Metabolism > Xenobiotics biodegradation and metabolism
